Organism: Pseudoxanthomonas dokdonensis. Proteins placed by automatic annotation (unreviewed entries).

Sub-pathway: ppGpp from GDP
Step 1 of 1: guanosine-3',5'-bis(diphosphate) 3'-diphosphatase (EC 3.1.7.2). Genes: ABB29_07270 (A0A0R0CKG1)
  guanosine 3',5'-bis(diphosphate) + H2O = GDP + diphosphate + H(+) [RHEA:14253]

Pathway: ppGpp biosynthesis (purine metabolism) in Pseudoxanthomonas dokdonensis.
